Transport, Outer Membrane in Lactobacillus selangorensis DSM 13344
Subsystem of EMBL GEMs Lactobacillus selangorensis DSM 13344, a genome-scale metabolic model of Lactobacillus selangorensis DSM 13344. It holds 3 reactions and 1 gene.
The model file names no subsystems; reactions are grouped by the subsystem or pathway that their identifiers have in BiGG, VMH, KEGG or MetaCyc, so a group may be only a fragment of its pathway.

1. 3OXOADPt LPAREN ex RPAREN
   3-Oxoadipate [extracellular space] <-> 3-Oxoadipate [periplasm]

2. 4-hydroxyphenylacetate transport via diffusion (extracellular to periplasm)
   4-Hydroxyphenylacetate [extracellular space] <-> 4-Hydroxyphenylacetate [periplasm]
   Genes: WP_057770325.1

3. Salmochelin S4 Fe III transport via ton system extracellular
   H+ [periplasm] + Salmochelin-S4-Fe-III [extracellular space] -> H+ [cytosol] + Salmochelin-S4-Fe-III [periplasm]